One subsystem of EMBL GEMs Francisella philomiragia subsp philomiragia ATCC 25017, a genome-scale metabolic model of Francisella philomiragia subsp philomiragia ATCC 25017: 12 reactions and 8 genes.
The model file names no subsystems; reactions are grouped by the subsystem or pathway that their identifiers have in BiGG, VMH, KEGG or MetaCyc, so a group may be only a fragment of its pathway.

reaction | equation | compartment | EC | gene rule | PMID
3-isopropylmalate dehydrogenase | 3-Carboxy-2-hydroxy-4-methylpentanoate + NAD+ → 3-Carboxy-4-methyl-2-oxopentanoate + H+ + NADH | cytosol | 1.1.1.85 | WP_012280198.1 | -
2-Oxo-4-methyl-3-carboxypentanoate decarboxylation | 3-Carboxy-4-methyl-2-oxopentanoate + H+ → 4-Methyl-2-oxopentanoate + CO2 | cytosol | 1.1.1.85 | WP_012280198.1 (can also be spontaneous) | -
Leucine transaminase (irreversible) | 4-Methyl-2-oxopentanoate + L-Glutamate → 2-Oxoglutarate + L-Leucine | cytosol | 2.6.1.67 | IMS64_RS09485 | -
Isoleucine transaminase | 2-Oxoglutarate + L-Isoleucine ⇌ (S)-3-Methyl-2-oxopentanoate + L-Glutamate | cytosol | 2.6.1.42 | IMS64_RS09485 | -
Valine transaminase | 2-Oxoglutarate + L-Valine ⇌ 3-Methyl-2-oxobutanoate + L-Glutamate | cytosol | 2.6.1.6 | IMS64_RS09485 | -
2-isopropylmalate synthase | 3-Methyl-2-oxobutanoate + Acetyl-CoA + H2O → 3-Carboxy-3-hydroxy-4-methylpentanoate + CoA + H+ | cytosol | 2.3.3.13 | WP_012280195.1 | -
2-isopropylmalate hydratase | 2-Isopropylmaleate + H2O ⇌ 3-Carboxy-3-hydroxy-4-methylpentanoate | cytosol | 4.2.1.33 | WP_012280196.1 and WP_012280197.1 | -
3-isopropylmalate dehydratase | 3-Carboxy-2-hydroxy-4-methylpentanoate ⇌ 2-Isopropylmaleate + H2O | cytosol | 4.2.1.33 | WP_012280196.1 and WP_012280197.1 | -
L-threonine deaminase | L-Threonine → 2-Oxobutanoate + Ammonium | cytosol | 4.3.1.19 | WP_012279672.1 | -
2-aceto-2-hydroxybutanoate synthase | 2-Oxobutanoate + H+ + Pyruvate → (S)-2-Aceto-2-hydroxybutanoate + CO2 | cytosol | 2.2.1.6 | WP_012280869.1 and WP_012280870.1 | -
Ketol-acid reductoisomerase (2-Acetolactate) | (S)-2-Aceto-2-hydroxybutanoate + H+ + NADPH ⇌ (R)-2,3-Dihydroxy-3-methylpentanoate + NADP+ | cytosol | 1.1.1.86 | - | -
Dihydroxy-acid dehydratase (2,3-dihydroxy-3-methylpentanoate) | (R)-2,3-Dihydroxy-3-methylpentanoate → (S)-3-Methyl-2-oxopentanoate + H2O | cytosol | 4.2.1.9 | - | -

Genes: WP_012280869.1, WP_012280870.1, IMS64_RS09485, WP_012280198.1, WP_012280196.1, WP_012280197.1, WP_012280195.1, WP_012279672.1

Subsystem: Valine, leucine, and isoleucine metabolism